Pathway: Purine metabolism - Limosilactobacillus vaginalis
KEGG pathway lva00230
Organism: Limosilactobacillus vaginalis (Prokaryotes > Bacteria > Bacilli > Limosilactobacillus)
Genes are placed on KEGG's reference pathway by orthology. The organism may not use every step.
Class: Metabolism > Nucleotide metabolism

De novo purine biosynthesis, PRPP + glutamine => IMP (module M00048, complete in this genome):
Step 1: 5-Phospho-alpha-D-ribose 1-diphosphate + L-Glutamine => 5-Phosphoribosylamine. 5-Phosphoribosylamine + Diphosphate + L-Glutamate <=> L-Glutamine + 5-Phospho-alpha-D-ribose 1-diphosphate + H2O (R01072, EC 2.4.2.14). Catalysed by amidophosphoribosyltransferase: LV515_00620.
Step 2: 5-Phosphoribosylamine => 5'-Phosphoribosylglycinamide. ATP + 5-Phosphoribosylamine + Glycine <=> ADP + Orthophosphate + 5'-Phosphoribosylglycinamide (R04144, EC 6.3.4.13). Catalysed by phosphoribosylamine---glycine ligase: purD (LV515_00640).
Step 3: 5'-Phosphoribosylglycinamide => 5'-Phosphoribosyl-N-formylglycinamide. 10-Formyltetrahydrofolate + 5'-Phosphoribosylglycinamide <=> Tetrahydrofolate + 5'-Phosphoribosyl-N-formylglycinamide (R04325, EC 2.1.2.2). Catalysed by phosphoribosylglycinamide formyltransferase 1: purN (LV515_00630).
Step 4: 5'-Phosphoribosyl-N-formylglycinamide => 2-(Formamido)-N1-(5'-phosphoribosyl)acetamidine. ATP + 5'-Phosphoribosyl-N-formylglycinamide + L-Glutamine + H2O <=> ADP + Orthophosphate + 2-(Formamido)-N1-(5'-phosphoribosyl)acetamidine + L-Glutamate (R04463, EC 6.3.5.3). Catalysed by phosphoribosylformylglycinamidine synthase subunit PurS: purS (LV515_00605); phosphoribosylformylglycinamidine synthase subunit PurQ / glutaminase: purQ (LV515_00610); phosphoribosylformylglycinamidine synthase subunit PurL: purL (LV515_00615).
Step 5: 2-(Formamido)-N1-(5'-phosphoribosyl)acetamidine => Aminoimidazole ribotide. ATP + 2-(Formamido)-N1-(5'-phosphoribosyl)acetamidine <=> ADP + Orthophosphate + Aminoimidazole ribotide (R04208, EC 6.3.3.1). Catalysed by phosphoribosylformylglycinamidine cyclo-ligase: LV515_00625.
Step 6: Aminoimidazole ribotide => 5-Carboxyamino-1-(5-phospho-D-ribosyl)imidazole. ATP + Aminoimidazole ribotide + HCO3- <=> ADP + Orthophosphate + 5-Carboxyamino-1-(5-phospho-D-ribosyl)imidazole (R07404, EC 6.3.4.18). Catalysed by 5-(carboxyamino)imidazole ribonucleotide synthase: purK (LV515_00565), LV515_07410.
Step 7: 5-Carboxyamino-1-(5-phospho-D-ribosyl)imidazole <=> 1-(5-Phospho-D-ribosyl)-5-amino-4-imidazolecarboxylate (R07405, EC 5.4.99.18). Catalysed by 5-(carboxyamino)imidazole ribonucleotide mutase: purE (LV515_00560).
Step 8: 1-(5-Phospho-D-ribosyl)-5-amino-4-imidazolecarboxylate <=> 1-(5'-Phosphoribosyl)-5-amino-4-(N-succinocarboxamide)-imidazole. ATP + 1-(5-Phospho-D-ribosyl)-5-amino-4-imidazolecarboxylate + L-Aspartate <=> ADP + Orthophosphate + 1-(5'-Phosphoribosyl)-5-amino-4-(N-succinocarboxamide)-imidazole (R04591, EC 6.3.2.6). Catalysed by phosphoribosylaminoimidazole-succinocarboxamide synthase: LV515_00600.
Step 9: 1-(5'-Phosphoribosyl)-5-amino-4-(N-succinocarboxamide)-imidazole <=> 1-(5'-Phosphoribosyl)-5-amino-4-imidazolecarboxamide. 1-(5'-Phosphoribosyl)-5-amino-4-(N-succinocarboxamide)-imidazole <=> Fumarate + 1-(5'-Phosphoribosyl)-5-amino-4-imidazolecarboxamide (R04559, EC 4.3.2.2). Catalysed by adenylosuccinate lyase: purB (LV515_00570).
Step 10: 1-(5'-Phosphoribosyl)-5-amino-4-imidazolecarboxamide => 1-(5'-Phosphoribosyl)-5-formamido-4-imidazolecarboxamide. 10-Formyltetrahydrofolate + 1-(5'-Phosphoribosyl)-5-amino-4-imidazolecarboxamide <=> Tetrahydrofolate + 1-(5'-Phosphoribosyl)-5-formamido-4-imidazolecarboxamide (R04560, EC 2.1.2.3). Catalysed by phosphoribosylaminoimidazolecarboxamide formyltransferase / IMP cyclohydrolase: purH (LV515_00635).
Step 11: 1-(5'-Phosphoribosyl)-5-formamido-4-imidazolecarboxamide <=> IMP. IMP + H2O <=> 1-(5'-Phosphoribosyl)-5-formamido-4-imidazolecarboxamide (R01127, EC 3.5.4.10). Catalysed by phosphoribosylaminoimidazolecarboxamide formyltransferase / IMP cyclohydrolase: purH.

Guanine ribonucleotide biosynthesis, IMP => GDP,GTP (module M00050, complete in this genome):
Step 1: IMP => Xanthosine 5'-phosphate. IMP + NAD+ + H2O <=> Xanthosine 5'-phosphate + NADH + H+ (R01130, EC 1.1.1.205). Catalysed by IMP dehydrogenase: LV515_00515.
Step 2: Xanthosine 5'-phosphate => GMP. ATP + Xanthosine 5'-phosphate + Ammonia <=> AMP + Diphosphate + GMP (R01230, EC 6.3.5.2). Catalysed by GMP synthase (glutamine-hydrolysing): guaA (LV515_08095). Alternatively: ATP + Xanthosine 5'-phosphate + L-Glutamine + H2O <=> AMP + Diphosphate + GMP + L-Glutamate (R01231, EC 6.3.5.2). Catalysed by GMP synthase (glutamine-hydrolysing): guaA.
Step 3: GMP <=> GDP. ATP + GMP <=> ADP + GDP (R00332, EC 2.7.4.8). Catalysed by guanylate kinase: LV515_05655, LV515_08200.
Step 4: GDP <=> GTP. ATP + GDP <=> ADP + GTP (R00330, EC 2.7.4.6). Catalysed by nucleoside-diphosphate kinase: LV515_00970.

Adenine ribonucleotide biosynthesis, IMP => ADP,ATP (module M00049, complete in this genome):
Step 1: IMP => N6-(1,2-Dicarboxyethyl)-AMP. GTP + IMP + L-Aspartate <=> GDP + Orthophosphate + N6-(1,2-Dicarboxyethyl)-AMP (R01135, EC 6.3.4.4). Catalysed by adenylosuccinate synthase: LV515_00330.
Step 2: N6-(1,2-Dicarboxyethyl)-AMP => AMP. N6-(1,2-Dicarboxyethyl)-AMP <=> Fumarate + AMP (R01083, EC 4.3.2.2). Catalysed by adenylosuccinate lyase: purB.
Step 3: AMP <=> ADP. ATP + AMP <=> 2 ADP (R00127, EC 2.7.4.3). Catalysed by adenylate kinase: LV515_07490.
Step 4: ADP <=> ATP. ATP + NDP <=> ADP + Nucleoside triphosphate (R00331, EC 2.7.4.6). Catalysed by nucleoside-diphosphate kinase: LV515_00970.

Deoxyribonucleotide biosynthesis, ADP/GDP/CDP/UDP => dATP/dGTP/dCTP/dUTP (module M00053, complete in this genome):
Step 1: ADP => dADP. dADP + Thioredoxin disulfide + H2O <=> Thioredoxin + ADP (R02017, EC 1.17.4.1). Catalysed by ribonucleoside-diphosphate reductase alpha chain: nrdE (LV515_01650); ribonucleoside-diphosphate reductase beta chain: nrdF (LV515_01645).
Step 2: dADP <=> dATP. ATP + dADP <=> ADP + dATP (R01137, EC 2.7.4.6). Catalysed by nucleoside-diphosphate kinase: LV515_00970.
Step 3: New starting compound: GDP => dGDP. dGDP + Thioredoxin disulfide + H2O <=> GDP + Thioredoxin (R02019, EC 1.17.4.1). Catalysed by ribonucleoside-diphosphate reductase alpha chain: nrdE; ribonucleoside-diphosphate reductase beta chain: nrdF.
Step 4: dGDP <=> dGTP. ATP + dGDP <=> ADP + dGTP (R01857, EC 2.7.4.6). Catalysed by nucleoside-diphosphate kinase: LV515_00970.
Step 5: New starting compound: CDP => dCDP. dCDP + Thioredoxin disulfide + H2O <=> Thioredoxin + CDP (R02024, EC 1.17.4.1). Catalysed by ribonucleoside-diphosphate reductase alpha chain: nrdE; ribonucleoside-diphosphate reductase beta chain: nrdF.
Step 6: dCDP => dCTP. ATP + dCDP <=> ADP + dCTP (R02326, EC 2.7.4.6). Catalysed by nucleoside-diphosphate kinase: LV515_00970.
Step 7: New starting compound: UDP => dUDP. dUDP + Thioredoxin disulfide + H2O <=> Thioredoxin + UDP (R02018, EC 1.17.4.1). Catalysed by ribonucleoside-diphosphate reductase alpha chain: nrdE; ribonucleoside-diphosphate reductase beta chain: nrdF.
Step 8: dUDP => dUTP. ATP + dUDP <=> ADP + dUTP (R02331, EC 2.7.4.6). Catalysed by nucleoside-diphosphate kinase: LV515_00970.

Further reactions:
- D-Ribose 5-phosphate => 5-Phospho-alpha-D-ribose 1-diphosphate. ATP + D-Ribose 5-phosphate <=> AMP + 5-Phospho-alpha-D-ribose 1-diphosphate (R01049, EC 2.7.6.1). Catalysed by ribose-phosphate pyrophosphokinase: LV515_01075, prs (LV515_03110).
- 1-(5'-Phosphoribosyl)-5-amino-4-imidazolecarboxamide <=> 5-Amino-4-imidazolecarboxyamide. 1-(5'-Phosphoribosyl)-5-amino-4-imidazolecarboxamide + Diphosphate <=> 5-Amino-4-imidazolecarboxyamide + 5-Phospho-alpha-D-ribose 1-diphosphate (R04378, EC 2.4.2.7). Catalysed by adenine phosphoribosyltransferase: LV515_03305.
- Hypoxanthine => IMP. IMP + Diphosphate <=> Hypoxanthine + 5-Phospho-alpha-D-ribose 1-diphosphate (R01132, EC 2.4.2.8). Catalysed by hypoxanthine phosphoribosyltransferase: hpt (LV515_01260), hpt (LV515_04250).
- dAMP <=> dADP. ATP + dAMP <=> ADP + dADP (R01547, EC 2.7.4.3). Catalysed by adenylate kinase: LV515_07490.
- AMP <=> Adenine. AMP + Diphosphate <=> Adenine + 5-Phospho-alpha-D-ribose 1-diphosphate (R00190, EC 2.4.2.7). Catalysed by adenine phosphoribosyltransferase: LV515_03305.
- Xanthine => Xanthosine 5'-phosphate. Xanthosine 5'-phosphate + Diphosphate <=> Xanthine + 5-Phospho-alpha-D-ribose 1-diphosphate (R02142, EC 2.4.2.22, 2.4.2.8). Catalysed by hypoxanthine phosphoribosyltransferase: hpt; xanthine phosphoribosyltransferase: LV515_07415.
- Carbamoyl phosphate => HCO3- + Ammonia. ATP + Ammonia + HCO3- <=> ADP + Carbamoyl phosphate + H2O (R00150, EC 2.7.2.2). Catalysed by carbamate kinase: arcC (LV515_02125).
- P1,P4-Bis(5'-adenosyl)tetraphosphate => ATP. P1,P4-Bis(5'-adenosyl)tetraphosphate + H2O <=> ATP + AMP (R00184, EC 3.6.1.17). Catalysed by bis(5'-nucleosidyl)-tetraphosphatase: LV515_08205.
- ATP => dATP. ATP + Formate <=> dATP + CO2 + H2O (R11634, EC 1.1.98.6). Catalysed by ribonucleoside-triphosphate reductase (formate): nrdD (LV515_06630).
- GMP => IMP. IMP + Ammonia + NADP+ <=> GMP + NADPH + H+ (R01134, EC 1.7.1.7). Catalysed by GMP reductase: LV515_00325.
- Guanine => GMP. GMP + Diphosphate <=> Guanine + 5-Phospho-alpha-D-ribose 1-diphosphate (R01229, EC 2.4.2.22, 2.4.2.8). Catalysed by hypoxanthine phosphoribosyltransferase: hpt; xanthine phosphoribosyltransferase: LV515_07415.
- dGTP => dGMP. dGTP + H2O <=> dGMP + Diphosphate (R01855, EC 3.6.1.-). Catalysed by XTP/dITP diphosphohydrolase: LV515_02655, LV515_06135.
- dGMP <=> dGDP. ATP + dGMP <=> ADP + dGDP (R02090, EC 2.7.4.8). Catalysed by guanylate kinase: LV515_05655, LV515_08200.
- N6-Succino-2-amino-2'-deoxyadenylate => dZMP. N6-Succino-2-amino-2'-deoxyadenylate <=> dZMP + Fumarate (R12851, EC 4.3.2.2). Catalysed by adenylosuccinate lyase: purB.
- dZMP => dZDP. dZMP + ATP <=> dZDP + ADP (R12852, EC 2.7.4.8). Catalysed by guanylate kinase: LV515_05655, LV515_08200.
- dZDP => dZTP. dZDP + ATP <=> dZTP + ADP (R12853, EC 2.7.4.6). Catalysed by nucleoside-diphosphate kinase: LV515_00970.
- GTP => Guanosine 3'-diphosphate 5'-triphosphate. ATP + GTP <=> AMP + Guanosine 3'-diphosphate 5'-triphosphate (R00429, EC 2.7.6.5). Catalysed by GTP diphosphokinase / guanosine-3',5'-bis(diphosphate) 3'-diphosphatase: LV515_03745; GTP pyrophosphokinase: LV515_00290, LV515_02935.
- Guanosine 3'-diphosphate 5'-triphosphate <=> Guanosine 3',5'-bis(diphosphate). Guanosine 3'-diphosphate 5'-triphosphate + H2O <=> Guanosine 3',5'-bis(diphosphate) + Orthophosphate (R03409, EC 3.6.1.11, 3.6.1.40). Catalysed by exopolyphosphatase / guanosine-5'-triphosphate,3'-diphosphate pyrophosphatase: LV515_01005, LV515_01720, LV515_01730.
- Guanosine 3',5'-bis(diphosphate) <=> GDP. Guanosine 3',5'-bis(diphosphate) + H2O <=> GDP + Diphosphate (R00336, EC 3.1.7.2). Catalysed by GTP diphosphokinase / guanosine-3',5'-bis(diphosphate) 3'-diphosphatase: LV515_03745.
- GTP => P1,P4-Bis(5'-guanosyl) tetraphosphate. P1,P4-Bis(5'-guanosyl) tetraphosphate + H2O <=> GTP + GMP (R01232, EC 3.6.1.17). Catalysed by bis(5'-nucleosidyl)-tetraphosphatase: LV515_08205.
- GTP => dGTP. GTP + Formate <=> dGTP + CO2 + H2O (R11633, EC 1.1.98.6). Catalysed by ribonucleoside-triphosphate reductase (formate): nrdD.
- IDP <=> ITP. ATP + IDP <=> ADP + ITP (R00722, EC 2.7.4.6). Catalysed by nucleoside-diphosphate kinase: LV515_00970.
- ITP => IMP. ITP + H2O <=> IMP + Diphosphate (R00720, EC 3.6.1.66). Catalysed by XTP/dITP diphosphohydrolase: LV515_02655, LV515_06135.
- ADP-ribose => D-Ribose 5-phosphate. ADP-ribose + H2O <=> AMP + D-Ribose 5-phosphate (R01054, EC 3.6.1.13, 3.6.1.-). Catalysed by ADP-ribose diphosphatase: LV515_03065.
- alpha-D-Ribose 1-phosphate <=> D-Ribose 5-phosphate (R01057, EC 5.4.2.2, 5.4.2.7). Catalysed by phosphoglucomutase: LV515_01885; phosphopentomutase: LV515_00510.
- P1,P4-Bis(5'-xanthosyl) tetraphosphate => XTP. P1,P4-Bis(5'-xanthosyl) tetraphosphate + H2O <=> XTP + Xanthosine 5'-phosphate (R02805, EC 3.6.1.17). Catalysed by bis(5'-nucleosidyl)-tetraphosphatase: LV515_08205.
- XTP => Xanthosine 5'-phosphate. XTP + H2O <=> Xanthosine 5'-phosphate + Diphosphate (R02720, EC 3.6.1.66). Catalysed by XTP/dITP diphosphohydrolase: LV515_02655, LV515_06135.
- dIDP <=> dITP. ATP + dIDP <=> ADP + dITP (R03530, EC 2.7.4.6). Catalysed by nucleoside-diphosphate kinase: LV515_00970.
- dITP => 2'-Deoxyinosine 5'-phosphate. dITP + H2O <=> 2'-Deoxyinosine 5'-phosphate + Diphosphate (R03531, EC 3.6.1.66). Catalysed by XTP/dITP diphosphohydrolase: LV515_02655, LV515_06135.

Modules complete in this genome:
- De novo purine biosynthesis, PRPP + glutamine => IMP (M00048)
- Adenine ribonucleotide biosynthesis, IMP => ADP,ATP (M00049)
- Guanine ribonucleotide biosynthesis, IMP => GDP,GTP (M00050)
- Deoxyribonucleotide biosynthesis, ADP/GDP/CDP/UDP => dATP/dGTP/dCTP/dUTP (M00053)
- PRPP biosynthesis, ribose-5P => PRPP (M00005)
